# Rpl27a
Organism: Mus musculus (translated from human by orthology)
Identifier: P14115
Protein name: Large ribosomal subunit protein uL15

Regulation collected from pathway and interaction resources:
1. Map3k14 (Mitogen-activated protein kinase kinase kinase 14) acts on Rpl27a [PhosphoPoint, SPIKE; PMID 14743216, 17145710]
2. Signalling regulators without a cited paper, each activates Rpl27a: Eif5b, Eif6 [Wang]
3. Myc (Myc proto-oncogene protein) induces transcription of Rpl27a [DoRothEA-A, HTRI, HTRIdb, RegNetwork, TRED, DoRothEA confidence A; PMID 12695333]
4. Binding partners, no direction known: Riox2 [DIP, HINT; PMID 24814345, 33961781]; Rpl11 [HINT, Wang; PMID 33961781, 35271311]; Rpl18 [HINT, Wang; PMID 23636399, 25901680, 25957688, 27665925, 29143818, 31080011, 31160784, 32268098, 32601485, 32669547, 32680882, 32687489, 33009412, 33479117, 35674491, 36259929, 36302773, 36909531, 37020024, 37410842, 37491604, 37992713, 38227611, 38383785, 38383789]; Rpl36 [HINT, Wang; PMID 23636399, 25901680, 25957688, 27665925, 29143818, 31080011, 31160784, 32268098, 32601485, 32669547, 32680882, 32687489, 33009412, 33479117, 33961781, 35674491, 36259929, 36302773, 36909531, 37020024, 37410842, 37491604, 37992713, 38227611, 38383785, 38383789]; Rpl4 [HINT, Wang; PMID 25957688, 27665925, 29143818, 31080011, 31160784, 32268098, 32601485, 32669547, 32680882, 32687489, 33479117, 35271311, 35674491, 36259929, 37020024, 37410842, 38383785]; Ubb [InnateDB, Wang; PMID 24816145]